# Basal transcription factors - Tympanuchus pallidicinctus (lesser prairie-chicken)
KEGG pathway tpai03022
Organism: Tympanuchus pallidicinctus (lesser prairie-chicken) (Eukaryotes > Animals > Birds > Galliformes)
Projected from a reference pathway through KEGG orthologs, so not all of it need apply to this organism.
Class: Genetic Information Processing > Transcription

[Genes]
GTF2A1 (128085720): transcription initiation factor IIA subunit 1 [K03122]
GTF2A1L (128088152): TFIIA-alpha and beta-like factor [K03122]
GTF2A2 (128075189): transcription initiation factor IIA subunit 2 [K03123]
GTF2B (128072625): transcription initiation factor IIB isoform X1 [K03124]
TBPL1 (128077146): TATA box-binding protein-like 1 [K03120]
TBP (128086468): TATA-box-binding protein [K03120]
TBPL2 (128087228): TATA box-binding protein-like 2 isoform X1 [K03120]
TAF1 (128076164): transcription initiation factor TFIID subunit 1 isoform X1 [K03125; EC 2.3.1.48, 2.7.11.1]
TAF2 (128090878): transcription initiation factor TFIID subunit 2 isoform X1 [K03128]
TAF7L (128076122): transcription initiation factor TFIID subunit 7-like isoform X1 [K03132]
TAF8 (128087996): transcription initiation factor TFIID subunit 8 isoform X1 [K14649]
TAF3 (128079614): transcription initiation factor TFIID subunit 3 [K14650]
TAF10 (128088651): transcription initiation factor TFIID subunit 10 [K03134]
TAF5 (128078043): transcription initiation factor TFIID subunit 5 [K03130]
TAF5L (128081357): TAF5-like RNA polymerase II p300/CBP-associated factor-associated factor 65 kDa subunit 5L [K03130]
TAF4 (128081004): transcription initiation factor TFIID subunit 4 isoform X1 [K03129]
128082014: transcription initiation factor TFIID subunit 4-like [K03129]
TAF4B (128091375): transcription initiation factor TFIID subunit 4B isoform X1 [K03129]
TAF12 (128088384): transcription initiation factor TFIID subunit 12 isoform X1 [K03126]
TAF9B (128076205): transcription initiation factor TFIID subunit 9B [K14535]
TAF11 (128088117): transcription initiation factor TFIID subunit 11 [K03135]
TAF13 (128091194): transcription initiation factor TFIID subunit 13 [K03127]
TAF15 (128083460): TATA-binding protein-associated factor 2N [K14651]
GTF2E1 (128072405): general transcription factor IIE subunit 1 [K03136]
128080157: general transcription factor IIE subunit 1-like [K03136]
GTF2F2 (128092148): general transcription factor IIF subunit 2 [K03139; EC 5.6.2.-]
GTF2H1 (128087013): general transcription factor IIH subunit 1 isoform X1 [K03141]
GTF2H2 (128089340): general transcription factor IIH subunit 2 [K03142]
GTF2H3 (128084618): general transcription factor IIH subunit 3 [K03143]
ERCC3 (128076662): general transcription and DNA repair factor IIH helicase subunit XPB isoform X1 [K10843; EC 5.6.2.4]
GTF2H5 (128075656): general transcription factor IIH subunit 5 isoform X1 [K10845]
CDK7 (128074432): cyclin-dependent kinase 7 isoform X1 [K02202; EC 2.7.11.22, 2.7.11.23]
MNAT1 (128087050): CDK-activating kinase assembly factor MAT1 isoform X1 [K10842]
CCNH (128089287): cyclin-H isoform X1 [K06634]
GTF2I (128083351): general transcription factor II-I isoform X1 [K03121]
